MapMan bin: Redox homeostasis > ascorbate-based redox regulation > monodehydroascorbate reductase (MDAR)
Species: Oropetium thomaeum
Database: MapMan bin assignment (PLAZA 5.0)
Identifier: 10.5.2
Parent bin: Redox homeostasis > ascorbate-based redox regulation

Genes assigned to this bin (5):
Ot_Chr1_g19295, Ot_Chr1_gn31491, Ot_Chr2_g06349, Ot_Chr9_g14490, Ot_Chr9_g23366
